AGORA2 Actinomyces urogenitalis DSM 15434: Unassigned
Organism: Actinomyces urogenitalis DSM 15434
3 reactions and 2 genes.

1. ATP:(R)-Glycerate 3-Phosphotransferase Ec:2.7.1.31
   ATP + D-glycerate => 3-Phospho-D-glycerate + ADP + H+  (cytosol)
   Genes: g.1979.peg.2170

2. Isocitrate:NADP+ Oxidoreductase (Decarboxylating) Ec:1.1.1.42
   Isocitrate + NADP+ <=> oxalatosuccinate(3-) + H+ + NADPH  (cytosol)
   Genes: g.1979.peg.792

3. Oxalosuccinate:NADP+ Oxidoreductase (Decarboxylating) Ec:1.1.1.42
   oxalatosuccinate(3-) + H+ => 2-Oxoglutarate + CO2  (cytosol)
   Genes: g.1979.peg.792